Pyridoxal 5'-phosphate salvage in Diplocarpon coronariae

Class: Cofactor metabolism. Proteins placed by automatic annotation (unreviewed entries).

Sub-pathway: pyridoxal 5'-phosphate from pyridoxine 5'-phosphate
Step 1 of 1: pyridoxal 5'-phosphate synthase (EC 1.4.3.5). Genes: B2J93_7354 (A0A218Z837)
  pyridoxine 5'-phosphate + O2 = pyridoxal 5'-phosphate + H2O2 [RHEA:15149]
  pyridoxamine 5'-phosphate + O2 + H2O = pyridoxal 5'-phosphate + H2O2 + NH4(+) [RHEA:15817]
